A KEGG organism pathway
Organism: Thauera sinica (Prokaryotes > Bacteria > Betaproteobacteria > Thauera)
Genes are placed on KEGG's reference pathway by orthology. The organism may not use every step.

## Reactions
* di-trans,poly-cis-Undecaprenyl diphosphate => di-trans,poly-cis-Undecaprenyl phosphate. di-trans,poly-cis-Undecaprenyl diphosphate + H2O <=> di-trans,poly-cis-Undecaprenyl phosphate + Orthophosphate (R05627, EC 3.6.1.27). Catalysed by undecaprenyl-diphosphatase: CCZ27_22400.
* N-Acetyl-alpha-D-glucosaminyl-diphospho-ditrans,octacis-undecaprenol + UDP-N-acetyl-D-mannosamine => N-Acetyl-beta-D-mannosaminyl-(1->4)-N-acetyl-alpha-D-glucosaminyl-diphospho-ditrans,octacis-undecaprenol. UDP-N-acetyl-D-mannosamine + N-Acetyl-alpha-D-glucosaminyl-diphospho-ditrans,octacis-undecaprenol <=> N-Acetyl-beta-D-mannosaminyl-(1->4)-N-acetyl-alpha-D-glucosaminyl-diphospho-ditrans,octacis-undecaprenol + UDP (R06129, EC 2.4.1.187). Catalysed by N-acetylglucosaminyldiphosphoundecaprenol N-acetyl-beta-D-mannosaminyltransferase: CCZ27_11725.
* UDP-D-glucose + 1,2-Diacyl-sn-glycerol => alpha-Glc-DAG. UDP-D-glucose + 1,2-Diacyl-sn-glycerol <=> UDP + alpha-Glc-DAG (R12902, EC 2.4.1.337). Catalysed by 1,2-diacylglycerol 3-alpha-glucosyltransferase: CCZ27_11300.

Name of this pathway: Teichoic acid biosynthesis - Thauera sinica
KEGG pathway thk00552
Class: Metabolism > Glycan biosynthesis and metabolism
